Cytoskeleton organisation > microtubular network > microtubule Tubulin heterodimer formation > Augmin gamma-Tubulin Ring Complex recruiting complex > component AUG1
Zea mays, MapMan bin assignment (PLAZA 5.0)

Identifier: 20.1.2.2.1
Parent bin: Cytoskeleton organisation > microtubular network > microtubule Tubulin heterodimer formation > Augmin gamma-Tubulin Ring Complex recruiting complex

Genes assigned to this bin (1):
- LOC100277574 (AUGMIN subunit 1)
